A KEGG organism pathway
Organism: Thalassospira xiamenensis (Prokaryotes > Bacteria > Alphaproteobacteria > Thalassospira)
Projected from a reference pathway through KEGG orthologs, so not all of it need apply to this organism.

[Reactions]
* 3-Oxo-OPC8-CoA => OPC6-CoA. OPC6-CoA + Acetyl-CoA <=> CoA + 3-Oxo-OPC8-CoA (R07891, EC 2.3.1.16). Catalysed by acetyl-CoA acyltransferase: TH3_19295.
* 3-Oxo-OPC6-CoA => OPC4-CoA. OPC4-CoA + Acetyl-CoA <=> CoA + 3-Oxo-OPC6-CoA (R07895, EC 2.3.1.16). Catalysed by acetyl-CoA acyltransferase: TH3_19295.
* 3-Oxo-OPC4-CoA => (+)-7-Isojasmonic acid CoA. (+)-7-Isojasmonic acid CoA + Acetyl-CoA <=> CoA + 3-Oxo-OPC4-CoA (R07899, EC 2.3.1.16). Catalysed by acetyl-CoA acyltransferase: TH3_19295.
* Phosphatidylcholine => (9Z,12Z,15Z)-Octadecatrienoic acid. Phosphatidylcholine + H2O <=> 2-Acyl-sn-glycero-3-phosphocholine + (9Z,12Z,15Z)-Octadecatrienoic acid (R07860, EC 3.1.1.32). Catalysed by cGAMP-activated phospholipase: TH3_17410.

This pathway is alpha-Linolenic acid metabolism - Thalassospira xiamenensis.
KEGG pathway txi00592
Class: Metabolism > Lipid metabolism
